EMBL GEMs Formosa agariphila KMM 3901 type strain KMM 3901, a genome-scale metabolic model of Formosa agariphila KMM 3901 type strain KMM 3901: subsystems with one or two reactions
The model file names no subsystems; reactions are grouped by the subsystem or pathway that their identifiers have in BiGG, VMH, KEGG or MetaCyc, so a group may be only a fragment of its pathway.

Ubiquinone and other terpenoid-quinone biosynthesis
1. 2 succinyl 6 hydroxy 2 4 cyclohexadiene 1 carboxylate synthase (2S6HCCi), EC 2.2.1.9, 2.5.1.64, 4.1.1.71
   2-Oxoglutarate + H+ + Isochorismate => 2-Succinyl-6-hydroxy-2,4-cyclohexadiene-1-carboxylate + CO2 + Pyruvate  (cytosol)
   Genes: WP_038528571.1

Urea cycle and metabolism of amino groups
1. 4-Aminobutyraldehyde:NAD+ oxidoreductase (4ABUTD), EC 1.2.1.3
   4-Aminobutanal + H2O + NADP+ => 4-Aminobutanoate + 2 H+ + NADPH  (cytosol)
   Genes: WP_038531453.1

Tyrosine metabolism
1. 5 carboxymethyl 2 hydroxymuconate delta isomerase (5CM2HMUDI), EC 5.3.3.10
   5-Carboxymethyl-2-hydroxymuconate => 5-Carboxy-2-oxohept-3-enedioate  (cytosol)
2. 2-hydroxyhepta-2,4-diene-1,7-dioate isomerase (HHDDI)
   2-Hydroxyhepta-2-4-dienedioate <=> 2-Oxohept-3-ene-1,7-dioate  (cytosol)
   Genes: WP_038527809.1 or WP_038529249.1

Galactose metabolism
1. 6-phospho-beta-galactosidase (6PGALSZ)
   H2O + Lactose-6-phosphate => D-Glucose + D-Galactose 6-phosphate  (cytosol)
   Genes: WP_038528518.1
2. Galactose-6-phosphate isomerase (GAL6PI)
   D-Galactose 6-phosphate <=> D-Tagatose 6-phosphate  (cytosol)

Carbohydrate Metabolism
1. Acetolactate decarboxylase (ACLDC), EC 4.1.1.5
   (S)-2-Acetolactate + H+ => CO2 + R Acetoin  (cytosol)

Fatty Acid Degradation
1. Acyl-CoA dehydrogenase (butanoyl-CoA) (ACOAD1), EC 1.3.99.2
   Crotonoyl-CoA + H+ + NADH => Butanoyl-CoA + NAD+  (cytosol)
   Genes: WP_038530051.1 or WP_038531106.1 or WP_038531747.1
2. Acyl-CoA dehydrogenase (hexanoyl-CoA) (ACOAD2), EC 1.3.1.44
   H+ + Trans-Hex-2-enoyl-CoA + NADH => Hexanoyl-CoA (n-C6:0CoA) + NAD+  (cytosol)
   Genes: WP_038531747.1

Nucleotide Metabolism
1. Adenylate kinase (Inorganic triphosphate) (ADK2), EC 2.7.4.3
   AMP + Inorganic triphosphate <=> ADP + Diphosphate  (cytosol)
   Genes: WP_084817450.1
2. CTP synthase  NH3 (CTPS1), EC 6.3.4.2
   ATP + Ammonium + UTP => ADP + CTP + 2 H+ + Phosphate  (cytosol)
   Genes: WP_038527836.1

Nucleotides
1. Adenylate kinase (d form) (ADKd)
   DAMP + DATP <=> 2 DADP  (cytosol)
   Genes: WP_084817450.1
2. Sulfate adenylyltransferase (SADT), EC 2.7.7.4
   ATP + H+ + Sulfate => Adenosine 5'-phosphosulfate + Diphosphate  (cytosol)
   Genes: WP_038532810.1 and WP_038532812.1

Coenzymes and prosthetic groups
1. 4 amino 5 hydroxymethyl 2 methylpyrimidine synthetase (AHMMPS_1)
   5-amino-1-(5-phospho-D-ribosyl)imidazole + H2O => 4-Amino-5-hydroxymethyl-2-methylpyrimidine + Glycolaldehyde + 0.5 O2 + Phosphate  (cytosol)
   Genes: WP_038529504.1

IMP Biosynthesis
1. Phosphoribosylaminoimidazole carboxylase (AIRCr), EC 4.1.1.21
   5-amino-1-(5-phospho-D-ribosyl)imidazole + CO2 <=> 5-amino-1-(5-phospho-D-ribosyl)imidazole-4-carboxylate + H+  (cytosol)
   Genes: WP_038527215.1 and WP_038533057.1

Amino Acid Metabolism
1. L-alanine dehydrogenase (ALAD_L), EC 1.4.1.1
   L-Alanine + H2O + NAD+ => H+ + NADH + Ammonium + Pyruvate  (cytosol)
   Genes: WP_038532269.1
2. PUTA3, EC 1.2.1.88
   L-Glutamate 5-semialdehyde + H2O + NAD+ => L-Glutamate + 2 H+ + NADH  (cytosol)
   Genes: WP_038529159.1

Glycerolipid metabolism
1. Alcohol dehydrogenase  glycerol  NADP (ALCD19y), EC 1.1.1.72
   D-Glyceraldehyde + H+ + NADPH => Glycerol + NADP+  (cytosol)
   Genes: WP_038528640.1
2. D-Glyceraldehyde dehydrogenase (GLYALDDr), EC 1.2.1.3
   D-Glyceraldehyde + H2O + NAD+ => (R)-Glycerate + 2 H+ + NADH  (cytosol)
   Genes: WP_038526396.1 or WP_038531453.1

Redox Metabolism
1. Aldehyde dehydrogenase  formaldehyde  NAD (ALDD1), EC 1.2.1.46
   Formaldehyde + H2O + NAD+ => Formate + 2 H+ + NADH  (cytosol)
   Genes: WP_038526396.1 or WP_038530306.1
2. Formyl coa hydrolase (FCOAH2), EC 3.1.2.10
   Formyl-CoA + H2O => CoA + Formate + H+  (cytosol)

Starch metabolism
1. Amylose hydrolysis by alpha-1,4-amylase (AMYLe)
   199 H2O + Amylose (n=300 repeat units, alpha-1,4-glc) => 100 D-Glucose + 100 Maltose  (extracellular space)
   Genes: WP_051774876.1

Phenylalanine, tyrosine and tryptophan biosynthesis
1. Anthranilate synthase 2 (ANS2), EC 4.1.3.27
   Chorismate + Ammonium => Anthranilate + H+ + H2O + Pyruvate  (cytosol)
   Genes: WP_038531703.1 and WP_038531705.1

Starch and sucrose metabolism
1. Beta-glucosidase (BGLA), EC 3.2.1.74
   H2O + Cellobiose => 2 D-Glucose  (cytosol)
   Genes: WP_038530516.1
2. Maltose phosphorylase (MPL), EC 2.4.1.8
   Maltose + Phosphate => D-Glucose + Beta D Glucose 1 phosphate  (cytosol)
   Genes: WP_038532042.1

Cellulose Metabolism
1. Celluase (CELASE2)
   2 H2O + Cellulose (n=6 repeating units) => 3 Cellobiose  (cytosol)

Transport, ABC system
1. Choline sulfate ABC transporter (CHOLSabc)
   ATP [cytosol] + H2O [cytosol] + Choline sulfate [periplasm] => ADP [cytosol] + H+ [cytosol] + Phosphate [cytosol] + Choline sulfate [cytosol]

Alternate Carbon and Nitrogen source, Amines and Polyamines Metabolism
1. CHOLINE-SULFATASE-RXN (CHOLSH), EC 3.1.6.6
   H2O + Choline sulfate => Choline + H+ + Sulfate  (cytosol)
   Genes: WP_038530501.1

Membrane bioenergetics
1. Menaquinol oxidase  71 protons (CYTB_B2)
   2 H+ [cytosol] + 0.5 O2 [cytosol] + Menaquinol 7 [cytosol] => H2O [cytosol] + 2 H+ [extracellular space] + Menaquinone 7 [cytosol]
2. NADH dehydrogenase  Menaquinone 7  no proton (NADH4)
   H+ + NADH + Menaquinone 7 => NAD+ + Menaquinol 7  (cytosol)
   Genes: WP_038527737.1

Other Amino Acid Metabolism
1. D amino acid oxidase (DALAOX), EC 1.4.3.3
   D-Alanine + H2O + O2 => Hydrogen peroxide + Ammonium + Pyruvate  (cytosol)
   Genes: WP_038529807.1
2. G glutamyltransferase (GTMLT), EC 2.3.2.2
   L-Alanine + Reduced glutathione => Cys-Gly + 5 L Glutamyl L alanine  (cytosol)
   Genes: WP_038530019.1

Lysine biosynthesis
1. Dihydrodipicolinate reductase (NADH) reversible (DHDPRx_r), EC 1.3.1.26
   2,3-Dihydrodipicolinate + H+ + NADH <=> NAD+ + 2,3,4,5-Tetrahydrodipicolinate  (cytosol)
   Genes: WP_038530598.1

Folate biosynthesis
1. Dihydroneopterin aldolase (DHNPA_1)
   Dihydroneopterin => Glycolaldehyde + 2 Amino 4 hydroxy 6 hydroxymethyl 7 8 dihydropteridine  (cytosol)
   Genes: WP_038532879.1
2. Dihydropteroate synthase (DHPS)
   4-Aminobenzoate + 2 Amino 4 hydroxy 6 hydroxymethyl 7 8 dihydropteridine => Dihydropteroate + H2O  (cytosol)
   Genes: WP_051774970.1

UTP/CTP de novo Synthesis
1. DHORD3, EC 1.3.3.1
   (S)-Dihydroorotate + Menaquinone 6 <=> Orotate + Menaquinol 6  (cytosol)
   Genes: WP_038527920.1

Polyprenyl Metabolism
1. Decaprenyl synthase (DPPS), EC 2.5.1.91
   Farnesyl diphosphate + 7 Isopentenyl diphosphate => 7 Diphosphate + All trans Decaprenyl diphosphate  (cytosol)
   Genes: WP_038526556.1
2. Undecaprenyl-diphosphate synthase (UDPDPS)
   Isopentenyl diphosphate + All trans Decaprenyl diphosphate => Diphosphate + Undecaprenyl diphosphate  (cytosol)
   Genes: WP_038526556.1

Fatty acid activation
1. Fatty acid  CoA ligase  hexadecanoate (FACOAL160), EC 6.2.1.3
   ATP + CoA + Hexadecanoate (n-C16:0) => AMP + Palmitoyl-CoA (n-C16:0CoA) + Diphosphate  (cytosol)
   Genes: WP_038530043.1
2. Fatty acid  CoA ligase  octadecenoate (FACOAL181)
   ATP + CoA + Octadecenoate (n-C18:1) => AMP + Octadecenoyl-CoA (n-C18:1CoA) + Diphosphate  (cytosol)

Fatty Acid Metabolism
1. FAO10
   ATP + 9 CoA + 7 FAD + 8 H2O + 8 NAD+ + Octadecenoate (n-C18:1) => 9 Acetyl-CoA + AMP + 7 FADH2 + 8 H+ + 8 NADH + Diphosphate  (cytosol)
2. Fatty acid oxidation (octadecanoate) (FAO3)
   ATP + 9 CoA + 8 FAD + 8 H2O + 8 NAD+ + Octadecanoate (n-C18:0) => 9 Acetyl-CoA + AMP + 8 FADH2 + 8 H+ + 8 NADH + Diphosphate  (cytosol)

Photosynthesis
1. Ferredoxin---NADP+ reductase (FNOR), EC 1.18.1.2
   H+ + NADP+ + 2 Reduced ferredoxin <=> NADPH + 2 Oxidized ferredoxin  (cytosol)

Putative Transporters
1. D-galactarte transport via proton symport, reversible (GALCTt2r)
   D-Galactarate [extracellular space] + H+ [extracellular space] <=> D-Galactarate [cytosol] + H+ [cytosol]

Glycine, serine and threonine metabolism
1. Glycine-cleavage complex (GCCa), EC 1.4.4.2
   Glycine + H+ + Lipoylprotein => CO2 + S Aminomethyldihydrolipoylprotein  (cytosol)

One carbon pool by folate
1. Glycine cleavage complex (GCCb), EC 2.1.2.10
   5,6,7,8-Tetrahydrofolate + S Aminomethyldihydrolipoylprotein => 5,10-Methylenetetrahydrofolate + Ammonium + Dihydrolipolprotein  (cytosol)
   Genes: WP_038529064.1 or (WP_038526473.1 and WP_038529064.1)

Membrane Metabolism
1. GGLUCT2
   5 L Glutamyl L alanine => L-Alanine + 5-Oxoproline  (cytosol)

Glucan Metabolism
1. Glucan hydrolysis by beta-1,4- and beta-1,3 glucosidase (GLS)
   3 H2O + Beta-1,3/1,4-glucan (Barley, n=4, Glc beta1->3,4 Glc) => 4 D-Glucose  (cytosol)
   Genes: WP_038529859.1 or WP_038530516.1
2. Glucan hydrolysis by beta-1,4- and beta-1,3 glucosidase (GLS2)
   5 H2O + Beta-1,3/1,4-glucan (Barley, n=6, Glc beta1->3,4 Glc) => 6 D-Glucose  (cytosol)
   Genes: WP_038529859.1 or WP_038530516.1

Glyoxylate and dicarboxylate metabolism
1. Glycine oxidase (GLYO1), EC 1.4.3.19, 1.4.3.3
   Glycine + H2O + O2 => Glyoxylate + Hydrogen peroxide + Ammonium  (cytosol)
   Genes: WP_038529807.1
2. Glyoxylate oxidase (GLXO1)
   Glyoxylate + H2O + NAD+ => 2 H+ + NADH + Oxalate  (cytosol)
   Genes: WP_038526396.1 or WP_038531453.1

Glyoxylate Metabolism
1. Glycerate kinase (GLYCK), EC 2.7.1.31
   ATP + (R)-Glycerate => 3-Phospho-D-glycerate + ADP + H+  (cytosol)
   Genes: WP_038529469.1
2. OXACOAL, EC 6.2.1.8
   ATP + CoA + Oxalate => AMP + Oxalyl-CoA + Diphosphate  (cytosol)

Glycogen Metabolism
1. Glycogen hydrolysis by samylases (GLYCOe)
   1124 H2O + Glycogen (n=1500 repeat units) (glc alpha 1,4/6 glc) => 750 D-Glucose + 375 Maltose  (extracellular space)
   Genes: WP_051774876.1

Glutathione metabolism
1. Glutathione peridoxase (GTHPi), EC 1.11.1.9
   2 Reduced glutathione + Hydrogen peroxide => Oxidized glutathione + 2 H2O  (cytosol)
   Genes: WP_038528821.1 or WP_084817593.1
2. 5-Oxoproline amidohydrolase (ATP-hydrolysing) (ir) (OPAH), EC 3.5.2.9
   ATP + 2 H2O + 5-Oxoproline => ADP + L-Glutamate + H+ + Phosphate  (cytosol)

Terpenoid backbone biosynthesis
1. Hydroxymethylglutaryl-CoA lyase (HMGL), EC 4.1.3.4
   Hydroxymethylglutaryl CoA => Acetoacetate + Acetyl-CoA  (cytosol)
   Genes: WP_038527924.1

Fatty acid elongation
1. B-ketoacyl synthetase (palmitate, n-C16:0) (KAS8), EC 2.3.1.85
   Acetyl-CoA + 20 H+ + 7 Malonyl-CoA + 14 NADPH => 7 CO2 + 8 CoA + 6 H2O + Hexadecanoate (n-C16:0) + 14 NADP+  (cytosol)
   Genes: WP_038527198.1 and WP_038532621.1

Respiratory chain
1. LDH D1 (LDH_D1)
   D-Lactate + Menaquinone 6 => Pyruvate + Menaquinol 6  (cytosol)
   Genes: WP_038529565.1

Laminarine Metabolism
1. Laminaribiase (LMN2)
   H2O + Laminaribiose => 2 D-Glucose  (cytosol)
   Genes: WP_038530516.1
2. Laminarinase (extracellular) (LMNe)
   14 H2O + Laminarin (n=30 repeat units, beta -1,3 glc) => 15 Laminaribiose  (extracellular space)
   Genes: WP_038529859.1

1 2 Propanediol Catabolism
1. Methylmalonate-semialdehyde dehydrogenase (propanol) (MMSAD2), EC 1.2.1.87
   CoA + NAD+ + Propanal <=> H+ + NADH + Propanoyl-CoA  (cytosol)

Wood Ljungadhl Pathway
1. 5,10-methylenetetrahydrofolate reductase (Ferredoxin) Electron bifurcating (MTHFR5)
   H+ + 5,10-Methylenetetrahydrofolate + 2 NADH + Ferredoxin (oxidized form 4:2) <=> 5-Methyltetrahydrofolate + 2 NAD+ + Ferredoxin (reduced form 4:2)  (cytosol)

Nicotinate and nicotinamide metabolism
1. NAPRTase (NAPRT), EC 2.4.2.11
   H+ + Nicotinate + 5-Phospho-alpha-D-ribose 1-diphosphate => Nicotinate D-ribonucleotide + Diphosphate  (cytosol)
   Genes: WP_038532902.1

Other
1. Ammomnium proton dissociation (NH3c)
   H+ + Ammonia <=> Ammonium  (cytosol)
   Genes: none (spontaneous)

Biomass and maintenance functions
1. Nucleoside-triphosphatase (ATP) (NTP1), EC 3.6.4.9
   ATP + H2O => ADP + H+ + Phosphate  (cytosol)
   Genes: WP_038526815.1 or WP_038527392.1 or WP_038530927.1
2. ATP maintenance requirement (ATPM), EC 3.6.1.15, 3.6.1.3, 3.6.1.5
   ATP + H2O => ADP + H+ + Phosphate  (cytosol)
   Genes: none (spontaneous)

Nitrite metabolism
1. NTRARz
   Nitrate + Reduced thioredoxin => H2O + Nitrite + Oxidized thioredoxin  (cytosol)
   Genes: WP_038530979.1

Gluconeogenesis
1. Pyruvate dehydrogenase (lipoamide) (PDHa), EC 1.2.4.1
   H+ + Pyruvate + Lipoamide => CO2 + S-Acetyldihydrolipoamide  (cytosol)
   Genes: WP_038529623.1
2. Pyruvate dehydrogenase (dihydrolipoamide) reversible (PDHbr), EC 2.3.1.12
   CoA + S-Acetyldihydrolipoamide <=> Acetyl-CoA + Dihydrolipoamide  (cytosol)

Propanoate metabolism
1. Propionyl-CoA carboxylase (PPCOAC), EC 6.4.1.3
   ATP + Bicarbonate + Propanoyl-CoA => ADP + H+ + (S)-Methylmalonyl-CoA + Phosphate  (cytosol)
   Genes: WP_038528645.1 or (WP_038528598.1 and WP_038531994.1)

Respiration
1. Polyphosphate kinase (PPK2r)
   ATP + Diphosphate => ADP + Inorganic triphosphate  (cytosol)
   Genes: WP_038527685.1 or WP_038530757.1
2. Polyphosphate kinase (PPKr)
   ATP + Phosphate => ADP + Diphosphate  (cytosol)
   Genes: WP_038527685.1 or WP_038530757.1

Vitamin B6 metabolism
1. Pyridoxine oxidase (PYDXNO), EC 1.4.3.5
   O2 + Pyridoxine => Hydrogen peroxide + Pyridoxal  (cytosol)
   Genes: WP_038529080.1 or WP_038529587.1

Pyridoxine Metabolism
1. Pyridoxal oxidase (PYDXO), EC 1.4.3.5
   2 Hydrogen peroxide + Pyridoxamine => 2 H2O + Ammonium + 0.5 O2 + Pyridoxal  (cytosol)
   Genes: WP_038529587.1

Alternate Carbon source
1. Raffinose hydrolase (RAFHpp), EC 3.2.1.26
   H2O + Raffinose => D-Fructose + Melibiose  (periplasm)

Fructose and mannose metabolism
1. L-rhamnose transport via proton symport (RMNt)
   H+ [extracellular space] + L-Rhamnose [extracellular space] => H+ [cytosol] + L-Rhamnose [cytosol]
   Genes: WP_038530418.1
2. D sorbitol dehydrogenase  D fructose producing (SBTD_D2), EC 1.1.1.15
   NAD+ + D-Sorbitol => D-Fructose + H+ + NADH  (cytosol)
   Genes: WP_038530439.1

Secondary transporters
1. D sorbitol transport in via proton symport (SBTt2)
   H+ [extracellular space] + D-Sorbitol [extracellular space] => H+ [cytosol] + D-Sorbitol [cytosol]
   Genes: WP_038532115.1

SUCC transport
1. Succinate transport via ABC system (SUCCabc)
   ATP [cytosol] + H2O [cytosol] + Succinate [extracellular space] => ADP [cytosol] + H+ [cytosol] + Phosphate [cytosol] + Succinate [cytosol]
   Genes: WP_038528140.1

Cofactor and Prosthetic Group Metabolism
1. Hydrogen peroxide reductase (thioredoxin) (THIORDXi), EC 1.11.1.16
   Hydrogen peroxide + Reduced thioredoxin => 2 H2O + Oxidized thioredoxin  (cytosol)
   Genes: (WP_038526401.1 and WP_038529113.1) or (WP_038529113.1 and WP_038532223.1)

UREA CYCLE
1. Urease (UREA), EC 3.5.1.5
   2 H+ + H2O + Urea => CO2 + 2 Ammonium  (cytosol)